1816684.3 (emmamglass/ProbioticsAndWomensHealth): Glucosinolate biosynthesis
Organism: Corynebacterium pacaense
6 reactions and 1 gene.
The model file names no subsystems; reactions are grouped by the subsystem or pathway that their identifiers have in BiGG, VMH, KEGG or MetaCyc, so a group may be only a fragment of its pathway.
Identifiers like cef:CE1427 are KEGG genes, often of other species, which seem to stand in for this genome's matching genes.

1. 2-(2'-methylthio)ethylmalate hydroxymutase (rxn13975_c), EC 5.4.4.-
   2-(2'-Methylthio)ethylmalate <-> 3-(2'-Methylthio)ethylmalate  (cytosol)
   Genes: cef:CE1427

2. 2-(3'-methylthio)heptylmalate hydroxymutase (rxn14156_c), EC 5.4.4.-
   2-(7'-Methylthio)heptylmalate <-> 3-(7'-Methylthio)heptylmalate  (cytosol)
   Genes: cef:CE1427

3. 2-(3'-methylthio)butylmalate hydroxymutase (rxn14059_c), EC 5.4.4.-
   2-(4'-Methylthio)butylmalate <-> 3-(4'-Methylthio)butylmalate  (cytosol)
   Genes: cef:CE1427

4. 2-(3'-methylthio)pentylmalate hydroxymutase (rxn14278_c), EC 5.4.4.-
   2-(5'-Methylthio)pentylmalate <-> 3-(5'-Methylthio)pentylmalate  (cytosol)
   Genes: cef:CE1427

5. 2-(3'-methylthio)hexylmalate hydroxymutase (rxn13995_c), EC 5.4.4.-
   2-(6'-Methylthio)hexylmalate <-> 3-(6'-Methylthio)hexylmalate  (cytosol)
   Genes: cef:CE1427

6. 2-(3'-methylthio)propylmalate hydroxymutase (rxn14248_c), EC 5.4.4.-
   2-(3'-Methylthio)propylmalate <-> 3-(3'-Methylthio)propylmalate  (cytosol)
   Genes: cef:CE1427